Protein export - Arthrobacter sulfonylureivorans
KEGG pathway asuf03060
Organism: Arthrobacter sulfonylureivorans (Prokaryotes > Bacteria > Actinomycetota > Arthrobacter)
Genes are placed on KEGG's reference pathway by orthology. The organism may not use every step.
Class: Genetic Information Processing > Folding, sorting and degradation

The protein export is the active transport of proteins from the cytoplasm to the exterior of the cell, or to the periplasmic compartment in Gram-negative bacteria. The sec dependent pathway is the general protein export system that transports newly synthesized proteins into or across the cell membrane. The translocation channel is formed from a conserved trimeric membrane protein complex, called the Sec61/SecY complex. The twin-arginine translocation (Tat) pathway is another protein transport system that transports folded proteins in bacteria, archaea, and chloroplasts. Many Tat systems comprise three functionally different membrane proteins, TatA, TatB, and TatC, but TatA and TatE seem to have overlapping functions, with TatA having by far the more important role.

## Genes
secY (MNQ99_05330): preprotein translocase subunit SecY [K03076]
secE (MNQ99_05050): preprotein translocase subunit SecE [K03073]
secG (MNQ99_10980): preprotein translocase subunit SecG [K03075]
secD (MNQ99_09880): protein translocase subunit SecD [K03072]
secF (MNQ99_09885): protein translocase subunit SecF [K03074]
yajC (MNQ99_09875): preprotein translocase subunit YajC [K03210]
yidC (MNQ99_00995): membrane protein insertase YidC [K03217]
secA (MNQ99_06880): preprotein translocase subunit SecA [K03070; EC 7.4.2.8]
ffh (MNQ99_08700): signal recognition particle protein [K03106; EC 3.6.5.4]
ffs (MNQ99_17865): signal recognition particle sRNA small type [K01983]
ftsY (MNQ99_08665): signal recognition particle-docking protein FtsY [K03110]
tatA (MNQ99_10505): Sec-independent protein translocase subunit TatA [K03116]
MNQ99_06510: Sec-independent protein translocase TatB [K03117]
tatC (MNQ99_10500): twin-arginine translocase subunit TatC [K03118]
lepB (MNQ99_08760): signal peptidase I [K03100; EC 3.4.21.89]
lepB (MNQ99_08765): signal peptidase I [K03100; EC 3.4.21.89]
lspA (MNQ99_11940): signal peptidase II [K03101; EC 3.4.23.36]
MNQ99_16770: signal peptidase I [K13280; EC 3.4.21.89]
